Homologous recombination - Mycobacterium burgundiense
KEGG pathway mbug03440
Organism: Mycobacterium burgundiense (Prokaryotes > Bacteria > Actinomycetota > Mycolicibacterium)
The steps and any description are KEGG's general ones. This genome's genes are matched to them by orthology.
Only part of this genome's gene assignments is listed here.
Class: Genetic Information Processing > Replication and repair

Homologous recombination (HR) is essential for the accurate repair of DNA double-strand breaks (DSBs), potentially lethal lesions. HR takes place in the late S-G2 phase of the cell cycle and involves the generation of a single-stranded region of DNA, followed by strand invasion, formation of a Holliday junction, DNA synthesis using the intact strand as a template, branch migration and resolution. It is investigated that RecA/Rad51 family proteins play a central role. The breast cancer susceptibility protein Brca2 and the RecQ helicase BLM (Bloom syndrome mutated) are tumor suppressors that maintain genome integrity, at least in part, through HR.

[Genes]
- MU0053_003124: polyribonucleotide nucleotidyltransferase [K00962; EC 2.7.7.8]
- ruvC (MU0053_002864): (GenBank) crossover junction endodeoxyribonuclease RuvC [K01159; EC 3.1.21.10]
- dnaB (MU0053_005141): (GenBank) replicative DNA helicase [K02314; EC 5.6.2.3]
- dnaG (MU0053_001786): (GenBank) DNA primase [K02316; EC 2.7.7.101]
- polA (MU0053_002170): (GenBank) DNA polymerase I [K02335; EC 2.7.7.7]
- dnaE (MU0053_002647): (GenBank) DNA polymerase III subunit alpha [K02337; EC 2.7.7.7]
- dnaN (MU0053_000002): (GenBank) DNA polymerase III subunit beta [K02338; EC 2.7.7.7]
- MU0053_001729: DNA polymerase III subunit delta [K02340; EC 2.7.7.7]
- MU0053_000319: DNA polymerase III subunit delta' [K02341; EC 2.7.7.7]
- MU0053_000229: DEDDh family exonuclease [K02342; EC 2.7.7.7]
- MU0053_002065: DEDD exonuclease domain-containing protein [K02342; EC 2.7.7.7]
- MU0053_000219: DNA polymerase III subunits gamma/tau [K02343; EC 2.7.7.7]
- ruvB (MU0053_002862): (GenBank) Holliday junction branch migration DNA helicase RuvB [K03551; EC 5.6.2.4]
- recA (MU0053_003077): recombination protein RecA [K03553]
- recX (MU0053_003076): regulatory protein [K03565]
- recD (MU0053_004571): (GenBank) exodeoxyribonuclease V subunit alpha [K03581; EC 3.1.11.5]
- MU0053_004572: UvrD-helicase domain-containing protein [K03582; EC 3.1.11.5]
- recC (MU0053_004573): (GenBank) exodeoxyribonuclease V subunit gamma [K03583; EC 3.1.11.5]
- recO (MU0053_001776): DNA repair protein RecO (recombination protein O) [K03584]
- recF (MU0053_000004): DNA replication and repair protein RecF [K03629]
- recN (MU0053_002241): DNA repair protein RecN (Recombination protein N) [K03631]
- MU0053_000451: RecQ family ATP-dependent DNA helicase [K03654; EC 5.6.2.4]
- recG (MU0053_003243): (GenBank) ATP-dependent DNA helicase RecG [K03655; EC 5.6.2.4]
- pcrA (MU0053_000807): (GenBank) DNA helicase PcrA [K03657; EC 5.6.2.4]
- MU0053_003492: ATP-dependent DNA helicase UvrD2 [K03657; EC 5.6.2.4]
- MU0053_003497: UvrD-helicase domain-containing protein [K03657; EC 5.6.2.4]
- MU0053_002752: primosomal protein N' [K04066; EC 5.6.2.4]
